A KEGG organism pathway
Organism: Pyrodictium abyssi (Prokaryotes > Archaea > Thermoproteota > Pyrodictium)
Projected from a reference pathway through KEGG orthologs, so not all of it need apply to this organism.

Genes
PABY_07480: chorismate-binding protein [K01657; EC 4.1.3.27]
PABY_07470: aminodeoxychorismate/anthranilate synthase component II [K01658; EC 4.1.3.27]
PABY_05680: ABC transporter substrate-binding protein [K01999]
PABY_06770: ABC transporter substrate-binding protein [K01999]
PABY_11660: ABC transporter substrate-binding protein [K01999]
PABY_22790: hypothetical protein [K01999]
PABY_05650: branched-chain amino acid ABC transporter permease [K01997]
PABY_06780: branched-chain amino acid ABC transporter permease [K01997]
PABY_22810: branched-chain amino acid ABC transporter permease [K01997]
PABY_05640: branched-chain amino acid ABC transporter permease [K01998]
PABY_06790: branched-chain amino acid ABC transporter permease [K01998]
PABY_11620: branched-chain amino acid ABC transporter permease [K01998]
PABY_22800: branched-chain amino acid ABC transporter permease [K01998]
PABY_05670: ABC transporter ATP-binding protein [K01995]
PABY_06800: ABC transporter ATP-binding protein [K01995]
PABY_11650: ABC transporter ATP-binding protein [K01995]
PABY_22830: ABC transporter ATP-binding protein [K01995]
PABY_05660: ABC transporter ATP-binding protein [K01996]
PABY_06810: ABC transporter ATP-binding protein [K01996]
PABY_11640: ABC transporter ATP-binding protein [K01996]
PABY_22780: ABC transporter ATP-binding protein [K01996]
PABY_01530: long-chain fatty acid--CoA ligase [K01897; EC 6.2.1.3]
PABY_22820: long-chain fatty acid--CoA ligase [K01897; EC 6.2.1.3]
PABY_22840: class I adenylate-forming enzyme family protein [K01897; EC 6.2.1.3]
PABY_00840: ABC transporter substrate-binding protein [K02035]
PABY_14320: ABC transporter substrate-binding protein [K02035]
PABY_15490: ABC transporter substrate-binding protein [K02035]
PABY_23270: ABC transporter substrate-binding protein [K02035]
PABY_14330: ABC transporter permease [K02033]
PABY_15480: ABC transporter permease [K02033]
PABY_17300: ABC transporter permease [K02033]
PABY_23260: ABC transporter permease [K02033]
PABY_14340: ABC transporter permease [K02034]
PABY_15470: ABC transporter permease [K02034]
PABY_17290: ABC transporter permease [K02034]
PABY_23250: hypothetical protein [K02034]
PABY_14350: ABC transporter ATP-binding protein [K02031]
PABY_15460: ABC transporter ATP-binding protein [K02031]
PABY_17280: ABC transporter ATP-binding protein [K02031]
PABY_14360: ABC transporter ATP-binding protein [K02032]
PABY_15450: ABC transporter ATP-binding protein [K02032]
secY (PABY_08550): preprotein translocase subunit SecY [K03076]
ftsY (PABY_01880): signal recognition particle-docking protein FtsY [K03110]
PABY_02860: signal recognition particle protein Srp54 [K03106; EC 3.6.5.4]

The pathway described above: Quorum sensing - Pyrodictium abyssi
KEGG pathway pabi02024
Class: Cellular Processes > Cellular community - prokaryotes
